Organism: Triticum aestivum
Source: MapMan bin assignment (PLAZA 5.0)

Genes assigned to this bin (3):
- LOC123061785 (protein PLASTID TRANSCRIPTIONALLY ACTIVE 16, chloroplastic)
- LOC123070463 (protein PLASTID TRANSCRIPTIONALLY ACTIVE 16, chloroplastic)
- LOC123078884 (protein PLASTID TRANSCRIPTIONALLY ACTIVE 16, chloroplastic)

MapMan bin: RNA biosynthesis > organelle machinery > RNA polymerase activities > plastid-encoded RNA polymerase (PEP) complex > regulatory co-factor components > component TAC16
Identifier: 15.6.1.2.3.6
Parent bin: RNA biosynthesis > organelle machinery > RNA polymerase activities > plastid-encoded RNA polymerase (PEP) complex > regulatory co-factor components
